# Pyrimidine metabolism - Ruminococcus champanellensis
KEGG pathway rch00240
Organism: Ruminococcus champanellensis (Prokaryotes > Bacteria > Clostridia > Ruminococcus)
Derived from the reference map by orthology, which does not show that the pathway is active here.
Only part of this genome's gene assignments is listed here.
Class: Metabolism > Nucleotide metabolism

Pyrimidine degradation, uracil => beta-alanine, thymine => 3-aminoisobutanoate (module M00046, partly present):
1) Uracil <=> 5,6-Dihydrouracil. 5,6-Dihydrouracil + NAD+ <=> Uracil + NADH + H+ (R00977, EC 1.3.1.1). Catalysed by dihydropyrimidine dehydrogenase (NAD+) subunit PreA: RUM_00500.
2) 5,6-Dihydrouracil <=> 3-Ureidopropionate. 5,6-Dihydrouracil + H2O <=> 3-Ureidopropionate (R02269, EC 3.5.2.2). Catalysed by dihydropyrimidinase: RUM_00490.
3) 3-Ureidopropionate => beta-Alanine. 3-Ureidopropionate + H2O <=> beta-Alanine + CO2 + Ammonia (R00905, EC 3.5.1.6). Catalysed by beta-ureidopropionase / N-carbamoyl-L-amino-acid hydrolase: RUM_00540.
4) New starting compound: Thymine <=> (R)-5,6-Dihydrothymine. (R)-5,6-Dihydrothymine + NAD+ <=> Thymine + NADH + H+ (R11026, EC 1.3.1.1). Catalysed by dihydropyrimidine dehydrogenase (NAD+) subunit PreA: RUM_00500.
5) (R)-5,6-Dihydrothymine <=> (R)-3-Ureidoisobutyrate. (R)-5,6-Dihydrothymine + H2O <=> (R)-3-Ureidoisobutyrate (R03055, EC 3.5.2.2). Catalysed by dihydropyrimidinase: RUM_00490.
6) (R)-3-Ureidoisobutyrate => (R)-3-Amino-2-methylpropanoate. (R)-3-Ureidoisobutyrate + H2O <=> (R)-3-Amino-2-methylpropanoate + CO2 + Ammonia (R04666, EC 3.5.1.6). Catalysed by beta-ureidopropionase / N-carbamoyl-L-amino-acid hydrolase: RUM_00540.

De novo pyrimidine biosynthesis, glutamine (+ PRPP) => UMP (module M00051, partly present):
1) L-Glutamine => Carbamoyl phosphate. 2 ATP + L-Glutamine + HCO3- + H2O <=> 2 ADP + Orthophosphate + L-Glutamate + Carbamoyl phosphate (R00575, EC 6.3.5.5). Catalysed by carbamoyl-phosphate synthase large subunit: RUM_18730; carbamoyl-phosphate synthase small subunit: RUM_18720.
2) Carbamoyl phosphate => N-Carbamoyl-L-aspartate. Carbamoyl phosphate + L-Aspartate <=> Orthophosphate + N-Carbamoyl-L-aspartate (R01397, EC 2.1.3.2). Catalysed by aspartate carbamoyltransferase catalytic subunit: RUM_04680.
3) N-Carbamoyl-L-aspartate <=> (S)-Dihydroorotate. (S)-Dihydroorotate + H2O <=> N-Carbamoyl-L-aspartate (R01993, EC 3.5.2.3). Catalysed by dihydroorotase: RUM_18700.
4) (S)-Dihydroorotate <=> Orotate. (S)-Dihydroorotate + NAD+ <=> Orotate + H+ + NADH (R01869, EC 1.3.1.14). Catalysed by dihydroorotate dehydrogenase electron transfer subunit: RUM_18740; dihydroorotate dehydrogenase (NAD+) catalytic subunit: RUM_18750.
5) Orotate + 5-Phospho-alpha-D-ribose 1-diphosphate <=> Orotidine 5'-phosphate. Orotidine 5'-phosphate + Diphosphate <=> Orotate + 5-Phospho-alpha-D-ribose 1-diphosphate (R01870, EC 2.4.2.10). Catalysed by orotate phosphoribosyltransferase: RUM_07450.
6) Orotidine 5'-phosphate => UMP. Orotidine 5'-phosphate <=> UMP + CO2 (R00965, EC 4.1.1.23). Catalysed by orotidine-5'-phosphate decarboxylase: RUM_18710.

Pyrimidine ribonucleotide biosynthesis, UMP => UDP/UTP,CDP/CTP (module M00052, partly present):
1) UMP <=> UDP. ATP + UMP <=> ADP + UDP (R00158, EC 2.7.4.22). Catalysed by uridylate kinase: RUM_19590.
2) UDP <=> UTP. Reaction R00156.
3) UTP => CTP. ATP + UTP + Ammonia <=> ADP + Orthophosphate + CTP (R00571, EC 6.3.4.2). Catalysed by CTP synthase: RUM_14350. Alternatively: ATP + UTP + L-Glutamine + H2O <=> ADP + Orthophosphate + CTP + L-Glutamate (R00573, EC 6.3.4.2). Catalysed by CTP synthase: RUM_14350.
4) CTP <=> CDP. Reaction R00570.

Pyrimidine deoxyribonucleotide biosynthesis, UDP => dTTP (module M00938, partly present):
1) UDP => dUDP. Reaction R02018.
2) dUDP <=> dUTP. Reaction R02331.
3) dUTP => dUMP. dUTP + H2O <=> dUMP + Diphosphate (R02100, EC 3.6.1.23). Catalysed by dUTP diphosphatase: RUM_06060.
4) dUMP => dTMP. 5,10-Methylenetetrahydrofolate + dUMP + NADPH + H+ <=> Tetrahydrofolate + dTMP + NADP+ (R06613, EC 2.1.1.148). Catalysed by thymidylate synthase (FAD): RUM_20700.
5) dTMP => dTDP. ATP + dTMP <=> ADP + dTDP (R02094, EC 2.7.4.9). Catalysed by dTMP kinase: RUM_20710.
6) dTDP <=> dTTP. Reaction R02093.

Further reactions:
- Uracil => UMP. UMP + Diphosphate <=> Uracil + 5-Phospho-alpha-D-ribose 1-diphosphate (R00966, EC 2.4.2.9). Catalysed by uracil phosphoribosyltransferase: RUM_08000.
- UMP => Uridine. UMP + H2O <=> Uridine + Orthophosphate (R00963, EC 3.1.3.5). Catalysed by 5'/3'-nucleotidase: RUM_20660.
- Uridine => UMP. ATP + Uridine <=> ADP + UMP (R00964, EC 2.7.1.48). Catalysed by uridine kinase: RUM_09010.
- Uridine => UMP. UTP + Uridine <=> UDP + UMP (R00967). Catalysed by uridine kinase: RUM_09010.
- Uridine => UMP. GTP + Uridine <=> GDP + UMP (R00968, EC 2.7.1.48). Catalysed by uridine kinase: RUM_09010.
- Uridine => UMP. ITP + Uridine <=> IDP + UMP (R00970). Catalysed by uridine kinase: RUM_09010.
- Uridine <=> Uracil. Uridine + Orthophosphate <=> Uracil + alpha-D-Ribose 1-phosphate (R01876, EC 2.4.2.2). Catalysed by pyrimidine-nucleoside phosphorylase: RUM_23880.
- Uridine => UMP. dGTP + Uridine <=> dGDP + UMP (R01880). Catalysed by uridine kinase: RUM_09010.
- Uridine => UMP. dTTP + Uridine <=> dTDP + UMP (R02097). Catalysed by uridine kinase: RUM_09010.
- Uridine => UMP. dCTP + Uridine <=> dCDP + UMP (R02327). Catalysed by uridine kinase: RUM_09010.
- Uridine => UMP. dUTP + Uridine <=> dUDP + UMP (R02332). Catalysed by uridine kinase: RUM_09010.
- dUMP => dUDP. ATP + dUMP <=> ADP + dUDP (R02098, EC 2.7.4.9). Catalysed by dTMP kinase: RUM_20710.
- dUMP => Deoxyuridine. dUMP + H2O <=> Deoxyuridine + Orthophosphate (R02102, EC 3.1.3.5). Catalysed by 5'/3'-nucleotidase: RUM_20660.
- Deoxyuridine => dUMP. ATP + Deoxyuridine <=> ADP + dUMP (R02099, EC 2.7.1.21). Catalysed by thymidine kinase: RUM_06920.
- Deoxyuridine <=> Uracil. Deoxyuridine + Orthophosphate <=> Uracil + 2-Deoxy-D-ribose 1-phosphate (R02484, EC 2.4.2.2). Catalysed by pyrimidine-nucleoside phosphorylase: RUM_23880.
- dTMP => Thymidine. dTMP + H2O <=> Thymidine + Orthophosphate (R01569, EC 3.1.3.5). Catalysed by 5'/3'-nucleotidase: RUM_20660.
- Thymidine => dTMP. ATP + Thymidine <=> ADP + dTMP (R01567, EC 2.7.1.21). Catalysed by thymidine kinase: RUM_06920.
- Thymidine <=> Thymine + 2-Deoxy-D-ribose 1-phosphate. Thymidine + Orthophosphate <=> Thymine + 2-Deoxy-D-ribose 1-phosphate (R01570, EC 2.4.2.2). Catalysed by pyrimidine-nucleoside phosphorylase: RUM_23880.
- dTTP => dTMP. dTTP + H2O <=> dTMP + Diphosphate (R11323, EC 3.6.1.9, 3.6.1.-). Catalysed by nucleoside triphosphate diphosphatase: RUM_10090; nucleoside triphosphate pyrophosphatase: RUM_15550.
- UTP => UMP. UTP + H2O <=> UMP + Diphosphate (R00662, EC 3.6.1.9, 3.6.1.-). Catalysed by nucleoside triphosphate diphosphatase: RUM_10090; nucleoside triphosphate pyrophosphatase: RUM_15550.
- UTP => dUTP. UTP + Formate <=> dUTP + CO2 + H2O (R11635, EC 1.1.98.6). Catalysed by ribonucleoside-triphosphate reductase (formate): RUM_22960.
- CTP => CMP. CTP + H2O <=> CMP + Diphosphate (R00515, EC 3.6.1.9, 3.6.1.-). Catalysed by nucleoside triphosphate diphosphatase: RUM_10090; nucleoside triphosphate pyrophosphatase: RUM_15550.
- Cytosine <=> Cytidine. Cytidine + Orthophosphate <=> Cytosine + alpha-D-Ribose 1-phosphate (R02296, EC 2.4.2.2). Catalysed by pyrimidine-nucleoside phosphorylase: RUM_23880.
- Cytidine => CMP. ATP + Cytidine <=> ADP + CMP (R00513, EC 2.7.1.48). Catalysed by uridine kinase: RUM_09010.
- CMP => Cytidine. CMP + H2O <=> Cytidine + Orthophosphate (R00511, EC 3.1.3.5). Catalysed by 5'/3'-nucleotidase: RUM_20660.
- Cytidine => CMP. UTP + Cytidine <=> UDP + CMP (R00516). Catalysed by uridine kinase: RUM_09010.
- CMP <=> CDP. ATP + CMP <=> ADP + CDP (R00512, EC 2.7.4.25). Catalysed by CMP/dCMP kinase: RUM_22130.
- dCMP => dUMP. dCMP + H2O <=> dUMP + Ammonia (R01663, EC 3.5.4.12). Catalysed by dCMP deaminase: RUM_06240.
- dCMP => Deoxycytidine. dCMP + H2O <=> Deoxycytidine + Orthophosphate (R01664, EC 3.1.3.5). Catalysed by 5'/3'-nucleotidase: RUM_20660.
- dCMP <=> dCDP. ATP + dCMP <=> ADP + dCDP (R01665, EC 2.7.4.25). Catalysed by CMP/dCMP kinase: RUM_22130.
- Deoxycytidine => Deoxyuridine. Deoxycytidine + H2O <=> Deoxyuridine + Ammonia (R02485, EC 3.5.4.5). Catalysed by cytidine deaminase: RUM_16290.
- Cytidine => CMP. GTP + Cytidine <=> GDP + CMP (R00517, EC 2.7.1.48). Catalysed by uridine kinase: RUM_09010.
- Cytidine => CMP. dATP + Cytidine <=> dADP + CMP (R01548). Catalysed by uridine kinase: RUM_09010.
- Cytidine => Uridine. Cytidine + H2O <=> Uridine + Ammonia (R01878, EC 3.5.4.5). Catalysed by cytidine deaminase: RUM_16290.
- Cytidine => CMP. dGTP + Cytidine <=> dGDP + CMP (R02091). Catalysed by uridine kinase: RUM_09010.
- Cytidine => CMP. dCTP + Cytidine <=> dCDP + CMP (R02371). Catalysed by uridine kinase: RUM_09010.
- Cytidine => CMP. dUTP + Cytidine <=> dUDP + CMP (R02372). Catalysed by uridine kinase: RUM_09010.
- CTP => dCTP. CTP + Formate <=> dCTP + CO2 + H2O (R11636, EC 1.1.98.6). Catalysed by ribonucleoside-triphosphate reductase (formate): RUM_22960.
- P1,P4-Bis(5'-uridyl) tetraphosphate => UTP. P1,P4-Bis(5'-uridyl) tetraphosphate + H2O <=> UTP + UMP (R00969, EC 3.6.1.17). Catalysed by bis(5'-nucleosidyl)-tetraphosphatase: RUM_04020.
- 2',3'-Cyclic UMP => 3'-UMP. 2',3'-Cyclic UMP + H2O <=> 3'-UMP (R03538, EC 3.1.4.16). Catalysed by 2',3'-cyclic-nucleotide 2'-phosphodiesterase: RUM_02380.
- 3'-UMP => Uridine. 3'-UMP + H2O <=> Uridine + Orthophosphate (R01877, EC 3.1.3.6). Catalysed by 5'/3'-nucleotidase: RUM_20660.
- 2',3'-Cyclic CMP => 3'-CMP. 2',3'-Cyclic CMP + H2O <=> 3'-CMP (R03929, EC 3.1.4.16). Catalysed by 2',3'-cyclic-nucleotide 2'-phosphodiesterase: RUM_02380.
- 3'-CMP => Cytidine. 3'-CMP + H2O <=> Cytidine + Orthophosphate (R02370, EC 3.1.3.6). Catalysed by 5'/3'-nucleotidase: RUM_20660.
